One subsystem of ecModel_batch_improved (Yeast-Species-GEMs, ec_Zygosaccharomyces_rouxii_GEM), a genome-scale metabolic model of Zygosaccharomyces rouxii: 229 reactions and 19 genes (part 1 of 2).

- 1-phosphatidyl-1D-myo-inositol (1-16:0, 2-16:1) + ATP => H+ + ADP + 1-phosphatidyl-1D-myo-inositol 4-phosphate (1-16:0, 2-16:1) in the vacuolar membrane. phosphatidylinositol 4-kinase (1-16:0, 2-16:1), vacuolar membrane (EC 2.7.1.67), encoded by ZYRO0F01980g.
- ATP + 1-phosphatidyl-1D-myo-inositol (1-16:1, 2-16:1) => H+ + ADP + 1-phosphatidyl-1D-myo-inositol 4-phosphate (1-16:1, 2-16:1) in the vacuolar membrane. phosphatidylinositol 4-kinase (1-16:1, 2-16:1), vacuolar membrane (EC 2.7.1.67), encoded by ZYRO0F01980g.
- ATP + 1-phosphatidyl-1D-myo-inositol (1-18:0, 2-16:1) => H+ + ADP + 1-phosphatidyl-1D-myo-inositol 4-phosphate (1-18:0, 2-16:1) in the vacuolar membrane. phosphatidylinositol 4-kinase (1-18:0, 2-16:1), vacuolar membrane (EC 2.7.1.67), encoded by ZYRO0F01980g.
- ATP + 1-phosphatidyl-1D-myo-inositol (1-18:1, 2-16:1) => H+ + ADP + 1-phosphatidyl-1D-myo-inositol 4-phosphate (1-18:1, 2-16:1) in the vacuolar membrane. phosphatidylinositol 4-kinase (1-18:1, 2-16:1), vacuolar membrane (EC 2.7.1.67), encoded by ZYRO0F01980g.
- ATP + 1-phosphatidyl-1D-myo-inositol (1-16:0, 2-18:1) => H+ + ADP + 1-phosphatidyl-1D-myo-inositol 4-phosphate (1-16:0, 2-18:1) in the vacuolar membrane. phosphatidylinositol 4-kinase (1-16:0, 2-18:1), vacuolar membrane (EC 2.7.1.67), encoded by ZYRO0F01980g.
- ATP + 1-phosphatidyl-1D-myo-inositol (1-16:1, 2-18:1) => H+ + ADP + 1-phosphatidyl-1D-myo-inositol 4-phosphate (1-16:1, 2-18:1) in the vacuolar membrane. phosphatidylinositol 4-kinase (1-16:1, 2-18:1), vacuolar membrane (EC 2.7.1.67), encoded by ZYRO0F01980g.
- ATP + 1-phosphatidyl-1D-myo-inositol (1-18:0, 2-18:1) => H+ + ADP + 1-phosphatidyl-1D-myo-inositol 4-phosphate (1-18:0, 2-18:1) in the vacuolar membrane. phosphatidylinositol 4-kinase (1-18:0, 2-18:1), vacuolar membrane (EC 2.7.1.67), encoded by ZYRO0F01980g.
- ATP + 1-phosphatidyl-1D-myo-inositol (1-18:1, 2-18:1) => H+ + ADP + 1-phosphatidyl-1D-myo-inositol 4-phosphate (1-18:1, 2-18:1) in the vacuolar membrane. phosphatidylinositol 4-kinase (1-18:1, 2-18:1), vacuolar membrane (EC 2.7.1.67), encoded by ZYRO0F01980g.
- ATP + 1-phosphatidyl-1D-myo-inositol (1-16:0, 2-16:1) => ADP + H+ + 1-phosphatidyl-1D-myo-inositol 4-phosphate (1-16:0, 2-16:1) in the nucleus. phosphatidylinositol 4-kinase (1-16:0, 2-16:1), nucleus (EC 2.7.1.67), encoded by C5DYX9_ZYGRC.
- ATP + 1-phosphatidyl-1D-myo-inositol 4-phosphate (1-16:0, 2-16:1) => ADP + H+ + 1-phosphatidyl-1D-myo-inositol 4,5-bisphosphate (1-16:0, 2-16:1) in the nucleus. PI 4-P 5-kinase (1-16:0, 2-16:1), nucleus (EC 2.7.1.68), encoded by C5DT20_ZYGRC.
- H2O [nucleus] + 1-phosphatidyl-1D-myo-inositol 4,5-bisphosphate (1-16:0, 2-16:1) [nucleus] + 3.2023e-07 prot_C5DWX3 [cytoplasm] => 1D-myo-inositol 1,4,5-trisphosphate [nucleus] + H+ [nucleus] + diglyceride (1-16:0, 2-16:1) [nucleus]. PI 4,5-P2 phospholipase C (1-16:0, 2-16:1), nucleus (No1), encoded by C5DWX3_ZYGRC.
- 1D-myo-inositol 1,4,5-trisphosphate [nucleus] + ATP [nucleus] + H+ [nucleus] + 7.8468e-07 prot_C5DYN8 [cytoplasm] => 1D-myo-inositol 1,4,5,6-tetrakisphosphate [nucleus] + ADP [nucleus]. inositol-1,4,5-triphosphate 6-kinase, nucleus (No1), encoded by C5DYN8_ZYGRC.
- 1D-myo-inositol 1,4,5,6-tetrakisphosphate [nucleus] + ATP [nucleus] + H+ [nucleus] + 7.8468e-07 prot_C5DYN8 [cytoplasm] => ADP [nucleus] + myo-inositol 1,3,4,5,6-pentakisphosphate [nucleus]. inositol-1,4,5,6- tetrakisphosphate 3-kinase, nucleus (No1), encoded by C5DYN8_ZYGRC.
- 1D-myo-inositol 1,4,5-trisphosphate [nucleus] + ATP [nucleus] + H+ [nucleus] + 7.8468e-07 prot_C5DYN8 [cytoplasm] => 1D-myo-inositol 1,3,4,5-tetrakisphosphate [nucleus] + ADP [nucleus]. inositol-1,4,5-trisphosphate 3-kinase, nucleus (No1), encoded by C5DYN8_ZYGRC.
- 1D-myo-inositol 1,3,4,5-tetrakisphosphate [nucleus] + ATP [nucleus] + H+ [nucleus] + 7.8468e-07 prot_C5DYN8 [cytoplasm] => ADP [nucleus] + myo-inositol 1,3,4,5,6-pentakisphosphate [nucleus]. inositol-1,3,4,5-triphosphate 6-kinase, nucleus (No1), encoded by C5DYN8_ZYGRC.
- ATP + 1-phosphatidyl-1D-myo-inositol (1-16:1, 2-16:1) => ADP + H+ + 1-phosphatidyl-1D-myo-inositol 4-phosphate (1-16:1, 2-16:1) in the nucleus. phosphatidylinositol 4-kinase (1-16:1, 2-16:1), nucleus (EC 2.7.1.67), encoded by C5DYX9_ZYGRC.
- ATP + 1-phosphatidyl-1D-myo-inositol 4-phosphate (1-16:1, 2-16:1) => ADP + H+ + 1-phosphatidyl-1D-myo-inositol 4,5-bisphosphate (1-16:1, 2-16:1) in the nucleus. PI 4-P 5-kinase (1-16:1, 2-16:1), nucleus (EC 2.7.1.68), encoded by C5DT20_ZYGRC.
- H2O [nucleus] + 1-phosphatidyl-1D-myo-inositol 4,5-bisphosphate (1-16:1, 2-16:1) [nucleus] + 3.2023e-07 prot_C5DWX3 [cytoplasm] => 1D-myo-inositol 1,4,5-trisphosphate [nucleus] + H+ [nucleus] + diglyceride (1-16:1, 2-16:1) [nucleus]. PI 4,5-P2 phospholipase C (1-16:1, 2-16:1), nucleus (No1), encoded by C5DWX3_ZYGRC.
- ATP + 1-phosphatidyl-1D-myo-inositol (1-18:0, 2-16:1) => ADP + H+ + 1-phosphatidyl-1D-myo-inositol 4-phosphate (1-18:0, 2-16:1) in the nucleus. phosphatidylinositol 4-kinase (1-18:0, 2-16:1), nucleus (EC 2.7.1.67), encoded by C5DYX9_ZYGRC.
- ATP + 1-phosphatidyl-1D-myo-inositol 4-phosphate (1-18:0, 2-16:1) => ADP + H+ + 1-phosphatidyl-1D-myo-inositol 4,5-bisphosphate (1-18:0, 2-16:1) in the nucleus. PI 4-P 5-kinase (1-18:0, 2-16:1), nucleus (EC 2.7.1.68), encoded by C5DT20_ZYGRC.
- H2O [nucleus] + 1-phosphatidyl-1D-myo-inositol 4,5-bisphosphate (1-18:0, 2-16:1) [nucleus] + 3.2023e-07 prot_C5DWX3 [cytoplasm] => 1D-myo-inositol 1,4,5-trisphosphate [nucleus] + H+ [nucleus] + diglyceride (1-18:0, 2-16:1) [nucleus]. PI 4,5-P2 phospholipase C (1-18:0, 2-16:1), nucleus (No1), encoded by C5DWX3_ZYGRC.
- ATP + 1-phosphatidyl-1D-myo-inositol (1-18:1, 2-16:1) => ADP + H+ + 1-phosphatidyl-1D-myo-inositol 4-phosphate (1-18:1, 2-16:1) in the nucleus. phosphatidylinositol 4-kinase (1-18:1, 2-16:1), nucleus (EC 2.7.1.67), encoded by C5DYX9_ZYGRC.
- ATP + 1-phosphatidyl-1D-myo-inositol 4-phosphate (1-18:1, 2-16:1) => ADP + H+ + 1-phosphatidyl-1D-myo-inositol 4,5-bisphosphate (1-18:1, 2-16:1) in the nucleus. PI 4-P 5-kinase (1-18:1, 2-16:1), nucleus (EC 2.7.1.68), encoded by C5DT20_ZYGRC.
- H2O [nucleus] + 1-phosphatidyl-1D-myo-inositol 4,5-bisphosphate (1-18:1, 2-16:1) [nucleus] + 3.2023e-07 prot_C5DWX3 [cytoplasm] => 1D-myo-inositol 1,4,5-trisphosphate [nucleus] + H+ [nucleus] + diglyceride (1-18:1, 2-16:1) [nucleus]. PI 4,5-P2 phospholipase C (1-18:1, 2-16:1), nucleus (No1), encoded by C5DWX3_ZYGRC.
- ATP + 1-phosphatidyl-1D-myo-inositol (1-16:0, 2-18:1) => ADP + H+ + 1-phosphatidyl-1D-myo-inositol 4-phosphate (1-16:0, 2-18:1) in the nucleus. phosphatidylinositol 4-kinase (1-16:0, 2-18:1), nucleus (EC 2.7.1.67), encoded by C5DYX9_ZYGRC.
- ATP + 1-phosphatidyl-1D-myo-inositol 4-phosphate (1-16:0, 2-18:1) => ADP + H+ + 1-phosphatidyl-1D-myo-inositol 4,5-bisphosphate (1-16:0, 2-18:1) in the nucleus. PI 4-P 5-kinase (1-16:0, 2-18:1), nucleus (EC 2.7.1.68), encoded by C5DT20_ZYGRC.
- H2O [nucleus] + 1-phosphatidyl-1D-myo-inositol 4,5-bisphosphate (1-16:0, 2-18:1) [nucleus] + 3.2023e-07 prot_C5DWX3 [cytoplasm] => 1D-myo-inositol 1,4,5-trisphosphate [nucleus] + H+ [nucleus] + diglyceride (1-16:0, 2-18:1) [nucleus]. PI 4,5-P2 phospholipase C (1-16:0, 2-18:1), nucleus (No1), encoded by C5DWX3_ZYGRC.
- ATP + 1-phosphatidyl-1D-myo-inositol (1-16:1, 2-18:1) => ADP + H+ + 1-phosphatidyl-1D-myo-inositol 4-phosphate (1-16:1, 2-18:1) in the nucleus. phosphatidylinositol 4-kinase (1-16:1, 2-18:1), nucleus (EC 2.7.1.67), encoded by C5DYX9_ZYGRC.
- ATP + 1-phosphatidyl-1D-myo-inositol 4-phosphate (1-16:1, 2-18:1) => ADP + H+ + 1-phosphatidyl-1D-myo-inositol 4,5-bisphosphate (1-16:1, 2-18:1) in the nucleus. PI 4-P 5-kinase (1-16:1, 2-18:1), nucleus (EC 2.7.1.68), encoded by C5DT20_ZYGRC.
- H2O [nucleus] + 1-phosphatidyl-1D-myo-inositol 4,5-bisphosphate (1-16:1, 2-18:1) [nucleus] + 3.2023e-07 prot_C5DWX3 [cytoplasm] => 1D-myo-inositol 1,4,5-trisphosphate [nucleus] + H+ [nucleus] + diglyceride (1-16:1, 2-18:1) [nucleus]. PI 4,5-P2 phospholipase C (1-16:1, 2-18:1), nucleus (No1), encoded by C5DWX3_ZYGRC.
- ATP + 1-phosphatidyl-1D-myo-inositol (1-18:0, 2-18:1) => ADP + H+ + 1-phosphatidyl-1D-myo-inositol 4-phosphate (1-18:0, 2-18:1) in the nucleus. phosphatidylinositol 4-kinase (1-18:0, 2-18:1), nucleus (EC 2.7.1.67), encoded by C5DYX9_ZYGRC.
- ATP + 1-phosphatidyl-1D-myo-inositol 4-phosphate (1-18:0, 2-18:1) => ADP + H+ + 1-phosphatidyl-1D-myo-inositol 4,5-bisphosphate (1-18:0, 2-18:1) in the nucleus. PI 4-P 5-kinase (1-18:0, 2-18:1), nucleus (EC 2.7.1.68), encoded by C5DT20_ZYGRC.
- H2O [nucleus] + 1-phosphatidyl-1D-myo-inositol 4,5-bisphosphate (1-18:0, 2-18:1) [nucleus] + 3.2023e-07 prot_C5DWX3 [cytoplasm] => 1D-myo-inositol 1,4,5-trisphosphate [nucleus] + H+ [nucleus] + diglyceride (1-18:0, 2-18:1) [nucleus]. PI 4,5-P2 phospholipase C (1-18:0, 2-18:1), nucleus (No1), encoded by C5DWX3_ZYGRC.
- ATP + 1-phosphatidyl-1D-myo-inositol (1-18:1, 2-18:1) => ADP + H+ + 1-phosphatidyl-1D-myo-inositol 4-phosphate (1-18:1, 2-18:1) in the nucleus. phosphatidylinositol 4-kinase (1-18:1, 2-18:1), nucleus (EC 2.7.1.67), encoded by C5DYX9_ZYGRC.
- ATP + 1-phosphatidyl-1D-myo-inositol 4-phosphate (1-18:1, 2-18:1) => ADP + H+ + 1-phosphatidyl-1D-myo-inositol 4,5-bisphosphate (1-18:1, 2-18:1) in the nucleus. PI 4-P 5-kinase (1-18:1, 2-18:1), nucleus (EC 2.7.1.68), encoded by C5DT20_ZYGRC.
- H2O [nucleus] + 1-phosphatidyl-1D-myo-inositol 4,5-bisphosphate (1-18:1, 2-18:1) [nucleus] + 3.2023e-07 prot_C5DWX3 [cytoplasm] => 1D-myo-inositol 1,4,5-trisphosphate [nucleus] + H+ [nucleus] + diglyceride (1-18:1, 2-18:1) [nucleus]. PI 4,5-P2 phospholipase C (1-18:1, 2-18:1), nucleus (No1), encoded by C5DWX3_ZYGRC.
- H2O + 1-phosphatidyl-1D-myo-inositol 3-phosphate (1-16:0, 2-16:1) => phosphate + 1-phosphatidyl-1D-myo-inositol (1-16:0, 2-16:1) in the endoplasmic reticulum membrane. PI 3-P phosphatase (1-16:0, 2-16:1), ER membrane (EC 3.1.3.-), encoded by C5DZ90_ZYGRC.
- H2O + 1-phosphatidyl-1D-myo-inositol 3-phosphate (1-16:1, 2-16:1) => phosphate + 1-phosphatidyl-1D-myo-inositol (1-16:1, 2-16:1) in the endoplasmic reticulum membrane. PI 3-P phosphatase (1-16:1, 2-16:1), ER membrane (EC 3.1.3.-), encoded by C5DZ90_ZYGRC.
- H2O + 1-phosphatidyl-1D-myo-inositol 3-phosphate (1-18:0, 2-16:1) => phosphate + 1-phosphatidyl-1D-myo-inositol (1-18:0, 2-16:1) in the endoplasmic reticulum membrane. PI 3-P phosphatase (1-18:0, 2-16:1), ER membrane (EC 3.1.3.-), encoded by C5DZ90_ZYGRC.
- H2O + 1-phosphatidyl-1D-myo-inositol 3-phosphate (1-18:1, 2-16:1) => phosphate + 1-phosphatidyl-1D-myo-inositol (1-18:1, 2-16:1) in the endoplasmic reticulum membrane. PI 3-P phosphatase (1-18:1, 2-16:1), ER membrane (EC 3.1.3.-), encoded by C5DZ90_ZYGRC.
- H2O + 1-phosphatidyl-1D-myo-inositol 3-phosphate (1-16:0, 2-18:1) => phosphate + 1-phosphatidyl-1D-myo-inositol (1-16:0, 2-18:1) in the endoplasmic reticulum membrane. PI 3-P phosphatase (1-16:0, 2-18:1), ER membrane (EC 3.1.3.-), encoded by C5DZ90_ZYGRC.
- H2O + 1-phosphatidyl-1D-myo-inositol 3-phosphate (1-16:1, 2-18:1) => phosphate + 1-phosphatidyl-1D-myo-inositol (1-16:1, 2-18:1) in the endoplasmic reticulum membrane. PI 3-P phosphatase (1-16:1, 2-18:1), ER membrane (EC 3.1.3.-), encoded by C5DZ90_ZYGRC.
- H2O + 1-phosphatidyl-1D-myo-inositol 3-phosphate (1-18:0, 2-18:1) => phosphate + 1-phosphatidyl-1D-myo-inositol (1-18:0, 2-18:1) in the endoplasmic reticulum membrane. PI 3-P phosphatase (1-18:0, 2-18:1), ER membrane (EC 3.1.3.-), encoded by C5DZ90_ZYGRC.
- H2O + 1-phosphatidyl-1D-myo-inositol 3-phosphate (1-18:1, 2-18:1) => phosphate + 1-phosphatidyl-1D-myo-inositol (1-18:1, 2-18:1) in the endoplasmic reticulum membrane. PI 3-P phosphatase (1-18:1, 2-18:1), ER membrane (EC 3.1.3.-), encoded by C5DZ90_ZYGRC.
- H2O + 1-phosphatidyl-1D-myo-inositol 3-phosphate (1-16:0, 2-16:1) => phosphate + 1-phosphatidyl-1D-myo-inositol (1-16:0, 2-16:1) in the Golgi membrane. PI 3-P phosphatase (1-16:0, 2-16:1), Golgi membrane (EC 3.1.3.-), encoded by C5DZ90_ZYGRC.
- 1-phosphatidyl-1D-myo-inositol (1-16:0, 2-16:1) + ATP => H+ + ADP + 1-phosphatidyl-1D-myo-inositol 4-phosphate (1-16:0, 2-16:1) in the Golgi membrane. phosphatidylinositol 4-kinase (1-16:0, 2-16:1), Golgi membrane (EC 2.7.1.67), encoded by C5E1U8_ZYGRC and C5DYX9_ZYGRC.
- H2O + 1-phosphatidyl-1D-myo-inositol 4-phosphate (1-16:0, 2-16:1) => phosphate + 1-phosphatidyl-1D-myo-inositol (1-16:0, 2-16:1) in the Golgi membrane. PI 4-P phosphatase (1-16:0, 2-16:1), Golgi membrane (EC 3.1.3.-), encoded by C5DZ90_ZYGRC.
- H2O + 1-phosphatidyl-1D-myo-inositol 3-phosphate (1-16:1, 2-16:1) => phosphate + 1-phosphatidyl-1D-myo-inositol (1-16:1, 2-16:1) in the Golgi membrane. PI 3-P phosphatase (1-16:1, 2-16:1), Golgi membrane (EC 3.1.3.-), encoded by C5DZ90_ZYGRC.
- ATP + 1-phosphatidyl-1D-myo-inositol (1-16:1, 2-16:1) => H+ + ADP + 1-phosphatidyl-1D-myo-inositol 4-phosphate (1-16:1, 2-16:1) in the Golgi membrane. phosphatidylinositol 4-kinase (1-16:1, 2-16:1), Golgi membrane (EC 2.7.1.67), encoded by C5E1U8_ZYGRC and C5DYX9_ZYGRC.
- H2O + 1-phosphatidyl-1D-myo-inositol 4-phosphate (1-16:1, 2-16:1) => phosphate + 1-phosphatidyl-1D-myo-inositol (1-16:1, 2-16:1) in the Golgi membrane. PI 4-P phosphatase (1-16:1, 2-16:1), Golgi membrane (EC 3.1.3.-), encoded by C5DZ90_ZYGRC.
- H2O + 1-phosphatidyl-1D-myo-inositol 3-phosphate (1-18:0, 2-16:1) => phosphate + 1-phosphatidyl-1D-myo-inositol (1-18:0, 2-16:1) in the Golgi membrane. PI 3-P phosphatase (1-18:0, 2-16:1), Golgi membrane (EC 3.1.3.-), encoded by C5DZ90_ZYGRC.
- ATP + 1-phosphatidyl-1D-myo-inositol (1-18:0, 2-16:1) => H+ + ADP + 1-phosphatidyl-1D-myo-inositol 4-phosphate (1-18:0, 2-16:1) in the Golgi membrane. phosphatidylinositol 4-kinase (1-18:0, 2-16:1), Golgi membrane (EC 2.7.1.67), encoded by C5E1U8_ZYGRC and C5DYX9_ZYGRC.
- H2O + 1-phosphatidyl-1D-myo-inositol 4-phosphate (1-18:0, 2-16:1) => phosphate + 1-phosphatidyl-1D-myo-inositol (1-18:0, 2-16:1) in the Golgi membrane. PI 4-P phosphatase (1-18:0, 2-16:1), Golgi membrane (EC 3.1.3.-), encoded by C5DZ90_ZYGRC.
- H2O + 1-phosphatidyl-1D-myo-inositol 3-phosphate (1-18:1, 2-16:1) => phosphate + 1-phosphatidyl-1D-myo-inositol (1-18:1, 2-16:1) in the Golgi membrane. PI 3-P phosphatase (1-18:1, 2-16:1), Golgi membrane (EC 3.1.3.-), encoded by C5DZ90_ZYGRC.
- ATP + 1-phosphatidyl-1D-myo-inositol (1-18:1, 2-16:1) => H+ + ADP + 1-phosphatidyl-1D-myo-inositol 4-phosphate (1-18:1, 2-16:1) in the Golgi membrane. phosphatidylinositol 4-kinase (1-18:1, 2-16:1), Golgi membrane (EC 2.7.1.67), encoded by C5E1U8_ZYGRC and C5DYX9_ZYGRC.
- H2O + 1-phosphatidyl-1D-myo-inositol 4-phosphate (1-18:1, 2-16:1) => phosphate + 1-phosphatidyl-1D-myo-inositol (1-18:1, 2-16:1) in the Golgi membrane. PI 4-P phosphatase (1-18:1, 2-16:1), Golgi membrane (EC 3.1.3.-), encoded by C5DZ90_ZYGRC.
- H2O + 1-phosphatidyl-1D-myo-inositol 3-phosphate (1-16:0, 2-18:1) => phosphate + 1-phosphatidyl-1D-myo-inositol (1-16:0, 2-18:1) in the Golgi membrane. PI 3-P phosphatase (1-16:0, 2-18:1), Golgi membrane (EC 3.1.3.-), encoded by C5DZ90_ZYGRC.
- ATP + 1-phosphatidyl-1D-myo-inositol (1-16:0, 2-18:1) => H+ + ADP + 1-phosphatidyl-1D-myo-inositol 4-phosphate (1-16:0, 2-18:1) in the Golgi membrane. phosphatidylinositol 4-kinase (1-16:0, 2-18:1), Golgi membrane (EC 2.7.1.67), encoded by C5E1U8_ZYGRC and C5DYX9_ZYGRC.
- H2O + 1-phosphatidyl-1D-myo-inositol 4-phosphate (1-16:0, 2-18:1) => phosphate + 1-phosphatidyl-1D-myo-inositol (1-16:0, 2-18:1) in the Golgi membrane. PI 4-P phosphatase (1-16:0, 2-18:1), Golgi membrane (EC 3.1.3.-), encoded by C5DZ90_ZYGRC.
- H2O + 1-phosphatidyl-1D-myo-inositol 3-phosphate (1-16:1, 2-18:1) => phosphate + 1-phosphatidyl-1D-myo-inositol (1-16:1, 2-18:1) in the Golgi membrane. PI 3-P phosphatase (1-16:1, 2-18:1), Golgi membrane (EC 3.1.3.-), encoded by C5DZ90_ZYGRC.
- ATP + 1-phosphatidyl-1D-myo-inositol (1-16:1, 2-18:1) => H+ + ADP + 1-phosphatidyl-1D-myo-inositol 4-phosphate (1-16:1, 2-18:1) in the Golgi membrane. phosphatidylinositol 4-kinase (1-16:1, 2-18:1), Golgi membrane (EC 2.7.1.67), encoded by C5E1U8_ZYGRC and C5DYX9_ZYGRC.
- H2O + 1-phosphatidyl-1D-myo-inositol 4-phosphate (1-16:1, 2-18:1) => phosphate + 1-phosphatidyl-1D-myo-inositol (1-16:1, 2-18:1) in the Golgi membrane. PI 4-P phosphatase (1-16:1, 2-18:1), Golgi membrane (EC 3.1.3.-), encoded by C5DZ90_ZYGRC.
- H2O + 1-phosphatidyl-1D-myo-inositol 3-phosphate (1-18:0, 2-18:1) => phosphate + 1-phosphatidyl-1D-myo-inositol (1-18:0, 2-18:1) in the Golgi membrane. PI 3-P phosphatase (1-18:0, 2-18:1), Golgi membrane (EC 3.1.3.-), encoded by C5DZ90_ZYGRC.
- ATP + 1-phosphatidyl-1D-myo-inositol (1-18:0, 2-18:1) => H+ + ADP + 1-phosphatidyl-1D-myo-inositol 4-phosphate (1-18:0, 2-18:1) in the Golgi membrane. phosphatidylinositol 4-kinase (1-18:0, 2-18:1), Golgi membrane (EC 2.7.1.67), encoded by C5E1U8_ZYGRC and C5DYX9_ZYGRC.
- H2O + 1-phosphatidyl-1D-myo-inositol 4-phosphate (1-18:0, 2-18:1) => phosphate + 1-phosphatidyl-1D-myo-inositol (1-18:0, 2-18:1) in the Golgi membrane. PI 4-P phosphatase (1-18:0, 2-18:1), Golgi membrane (EC 3.1.3.-), encoded by C5DZ90_ZYGRC.
- H2O + 1-phosphatidyl-1D-myo-inositol 3-phosphate (1-18:1, 2-18:1) => phosphate + 1-phosphatidyl-1D-myo-inositol (1-18:1, 2-18:1) in the Golgi membrane. PI 3-P phosphatase (1-18:1, 2-18:1), Golgi membrane (EC 3.1.3.-), encoded by C5DZ90_ZYGRC.
- ATP + 1-phosphatidyl-1D-myo-inositol (1-18:1, 2-18:1) => H+ + ADP + 1-phosphatidyl-1D-myo-inositol 4-phosphate (1-18:1, 2-18:1) in the Golgi membrane. phosphatidylinositol 4-kinase (1-18:1, 2-18:1), Golgi membrane (EC 2.7.1.67), encoded by C5E1U8_ZYGRC and C5DYX9_ZYGRC.
- H2O + 1-phosphatidyl-1D-myo-inositol 4-phosphate (1-18:1, 2-18:1) => phosphate + 1-phosphatidyl-1D-myo-inositol (1-18:1, 2-18:1) in the Golgi membrane. PI 4-P phosphatase (1-18:1, 2-18:1), Golgi membrane (EC 3.1.3.-), encoded by C5DZ90_ZYGRC.
- H2O + 1-phosphatidyl-1D-myo-inositol 3,5-bisphosphate (1-16:0, 2-16:1) => 1-phosphatidyl-1D-myo-inositol 3-phosphate (1-16:0, 2-16:1) + phosphate in the cell envelope. PI 3,5-P2 phosphatase (1-16:0, 2-16:1), cell envelope (EC 3.1.3.-, 3.1.3.36), encoded by ZYRO0B09702g or C5DVU1_ZYGRC.
- H2O + 1-phosphatidyl-1D-myo-inositol 3-phosphate (1-16:0, 2-16:1) => 1-phosphatidyl-1D-myo-inositol (1-16:0, 2-16:1) + phosphate in the cell envelope. PI 3-P phosphatase (1-16:0, 2-16:1), cell envelope (EC 3.1.3.-, 3.1.3.36), encoded by ZYRO0B09702g or C5DVU1_ZYGRC.
- ATP + 1-phosphatidyl-1D-myo-inositol (1-16:0, 2-16:1) => H+ + ADP + 1-phosphatidyl-1D-myo-inositol 4-phosphate (1-16:0, 2-16:1) in the cell envelope. phosphatidylinositol 4-kinase (1-16:0, 2-16:1), cell envelope (EC 2.7.1.67), encoded by ZYRO0F01980g or C5E1C5_ZYGRC.
- ATP + 1-phosphatidyl-1D-myo-inositol 4-phosphate (1-16:0, 2-16:1) => H+ + ADP + 1-phosphatidyl-1D-myo-inositol 4,5-bisphosphate (1-16:0, 2-16:1) in the cell envelope. PI 4-P 5-kinase (1-16:0, 2-16:1), cell envelope (EC 2.7.1.68), encoded by C5DT20_ZYGRC.
- 1-phosphatidyl-1D-myo-inositol 4,5-bisphosphate (1-16:0, 2-16:1) + H2O => 1-phosphatidyl-1D-myo-inositol 4-phosphate (1-16:0, 2-16:1) + phosphate in the cell envelope. PI 4,5-P2 phosphatase (1-16:0, 2-16:1), cell envelope (EC 3.1.3.-, 3.1.3.36), encoded by ZYRO0B09702g or C5DVU1_ZYGRC.
- 1-phosphatidyl-1D-myo-inositol 4-phosphate (1-16:0, 2-16:1) + H2O => 1-phosphatidyl-1D-myo-inositol (1-16:0, 2-16:1) + phosphate in the cell envelope. PI 4-P phosphatase (1-16:0, 2-16:1), cell envelope (EC 3.1.3.-, 3.1.3.36), encoded by ZYRO0B09702g or C5DVU1_ZYGRC.
- H2O + 1-phosphatidyl-1D-myo-inositol 3,5-bisphosphate (1-16:1, 2-16:1) => phosphate + 1-phosphatidyl-1D-myo-inositol 3-phosphate (1-16:1, 2-16:1) in the cell envelope. PI 3,5-P2 phosphatase (1-16:1, 2-16:1), cell envelope (EC 3.1.3.-, 3.1.3.36), encoded by ZYRO0B09702g or C5DVU1_ZYGRC.
- H2O + 1-phosphatidyl-1D-myo-inositol 3-phosphate (1-16:1, 2-16:1) => 1-phosphatidyl-1D-myo-inositol (1-16:1, 2-16:1) + phosphate in the cell envelope. PI 3-P phosphatase (1-16:1, 2-16:1), cell envelope (EC 3.1.3.-, 3.1.3.36), encoded by ZYRO0B09702g or C5DVU1_ZYGRC.
- ATP + 1-phosphatidyl-1D-myo-inositol (1-16:1, 2-16:1) => H+ + ADP + 1-phosphatidyl-1D-myo-inositol 4-phosphate (1-16:1, 2-16:1) in the cell envelope. phosphatidylinositol 4-kinase (1-16:1, 2-16:1), cell envelope (EC 2.7.1.67), encoded by ZYRO0F01980g or C5E1C5_ZYGRC.
- ATP + 1-phosphatidyl-1D-myo-inositol 4-phosphate (1-16:1, 2-16:1) => H+ + ADP + 1-phosphatidyl-1D-myo-inositol 4,5-bisphosphate (1-16:1, 2-16:1) in the cell envelope. PI 4-P 5-kinase (1-16:1, 2-16:1), cell envelope (EC 2.7.1.68), encoded by C5DT20_ZYGRC.
- 1-phosphatidyl-1D-myo-inositol 4,5-bisphosphate (1-16:1, 2-16:1) + H2O => 1-phosphatidyl-1D-myo-inositol 4-phosphate (1-16:1, 2-16:1) + phosphate in the cell envelope. PI 4,5-P2 phosphatase (1-16:1, 2-16:1), cell envelope (EC 3.1.3.-, 3.1.3.36), encoded by ZYRO0B09702g or C5DVU1_ZYGRC.
- 1-phosphatidyl-1D-myo-inositol 4-phosphate (1-16:1, 2-16:1) + H2O => 1-phosphatidyl-1D-myo-inositol (1-16:1, 2-16:1) + phosphate in the cell envelope. PI 4-P phosphatase (1-16:1, 2-16:1), cell envelope (EC 3.1.3.-, 3.1.3.36), encoded by ZYRO0B09702g or C5DVU1_ZYGRC.
- H2O + 1-phosphatidyl-1D-myo-inositol 3,5-bisphosphate (1-18:0, 2-16:1) => phosphate + 1-phosphatidyl-1D-myo-inositol 3-phosphate (1-18:0, 2-16:1) in the cell envelope. PI 3,5-P2 phosphatase (1-18:0, 2-16:1), cell envelope (EC 3.1.3.-, 3.1.3.36), encoded by ZYRO0B09702g or C5DVU1_ZYGRC.
- H2O + 1-phosphatidyl-1D-myo-inositol 3-phosphate (1-18:0, 2-16:1) => 1-phosphatidyl-1D-myo-inositol (1-18:0, 2-16:1) + phosphate in the cell envelope. PI 3-P phosphatase (1-18:0, 2-16:1), cell envelope (EC 3.1.3.-, 3.1.3.36), encoded by ZYRO0B09702g or C5DVU1_ZYGRC.
- ATP + 1-phosphatidyl-1D-myo-inositol (1-18:0, 2-16:1) => H+ + ADP + 1-phosphatidyl-1D-myo-inositol 4-phosphate (1-18:0, 2-16:1) in the cell envelope. phosphatidylinositol 4-kinase (1-18:0, 2-16:1), cell envelope (EC 2.7.1.67), encoded by ZYRO0F01980g or C5E1C5_ZYGRC.
- ATP + 1-phosphatidyl-1D-myo-inositol 4-phosphate (1-18:0, 2-16:1) => H+ + ADP + 1-phosphatidyl-1D-myo-inositol 4,5-bisphosphate (1-18:0, 2-16:1) in the cell envelope. PI 4-P 5-kinase (1-18:0, 2-16:1), cell envelope (EC 2.7.1.68), encoded by C5DT20_ZYGRC.
- 1-phosphatidyl-1D-myo-inositol 4,5-bisphosphate (1-18:0, 2-16:1) + H2O => 1-phosphatidyl-1D-myo-inositol 4-phosphate (1-18:0, 2-16:1) + phosphate in the cell envelope. PI 4,5-P2 phosphatase (1-18:0, 2-16:1), cell envelope (EC 3.1.3.-, 3.1.3.36), encoded by ZYRO0B09702g or C5DVU1_ZYGRC.
- 1-phosphatidyl-1D-myo-inositol 4-phosphate (1-18:0, 2-16:1) + H2O => 1-phosphatidyl-1D-myo-inositol (1-18:0, 2-16:1) + phosphate in the cell envelope. PI 4-P phosphatase (1-18:0, 2-16:1), cell envelope (EC 3.1.3.-, 3.1.3.36), encoded by ZYRO0B09702g or C5DVU1_ZYGRC.
- H2O + 1-phosphatidyl-1D-myo-inositol 3,5-bisphosphate (1-18:1, 2-16:1) => phosphate + 1-phosphatidyl-1D-myo-inositol 3-phosphate (1-18:1, 2-16:1) in the cell envelope. PI 3,5-P2 phosphatase (1-18:1, 2-16:1), cell envelope (EC 3.1.3.-, 3.1.3.36), encoded by ZYRO0B09702g or C5DVU1_ZYGRC.
- H2O + 1-phosphatidyl-1D-myo-inositol 3-phosphate (1-18:1, 2-16:1) => 1-phosphatidyl-1D-myo-inositol (1-18:1, 2-16:1) + phosphate in the cell envelope. PI 3-P phosphatase (1-18:1, 2-16:1), cell envelope (EC 3.1.3.-, 3.1.3.36), encoded by ZYRO0B09702g or C5DVU1_ZYGRC.
- ATP + 1-phosphatidyl-1D-myo-inositol (1-18:1, 2-16:1) => H+ + ADP + 1-phosphatidyl-1D-myo-inositol 4-phosphate (1-18:1, 2-16:1) in the cell envelope. phosphatidylinositol 4-kinase (1-18:1, 2-16:1), cell envelope (EC 2.7.1.67), encoded by ZYRO0F01980g or C5E1C5_ZYGRC.
- ATP + 1-phosphatidyl-1D-myo-inositol 4-phosphate (1-18:1, 2-16:1) => H+ + ADP + 1-phosphatidyl-1D-myo-inositol 4,5-bisphosphate (1-18:1, 2-16:1) in the cell envelope. PI 4-P 5-kinase (1-18:1, 2-16:1), cell envelope (EC 2.7.1.68), encoded by C5DT20_ZYGRC.
- 1-phosphatidyl-1D-myo-inositol 4,5-bisphosphate (1-18:1, 2-16:1) + H2O => 1-phosphatidyl-1D-myo-inositol 4-phosphate (1-18:1, 2-16:1) + phosphate in the cell envelope. PI 4,5-P2 phosphatase (1-18:1, 2-16:1), cell envelope (EC 3.1.3.-, 3.1.3.36), encoded by ZYRO0B09702g or C5DVU1_ZYGRC.
- 1-phosphatidyl-1D-myo-inositol 4-phosphate (1-18:1, 2-16:1) + H2O => 1-phosphatidyl-1D-myo-inositol (1-18:1, 2-16:1) + phosphate in the cell envelope. PI 4-P phosphatase (1-18:1, 2-16:1), cell envelope (EC 3.1.3.-, 3.1.3.36), encoded by ZYRO0B09702g or C5DVU1_ZYGRC.
- H2O + 1-phosphatidyl-1D-myo-inositol 3,5-bisphosphate (1-16:0, 2-18:1) => phosphate + 1-phosphatidyl-1D-myo-inositol 3-phosphate (1-16:0, 2-18:1) in the cell envelope. PI 3,5-P2 phosphatase (1-16:0, 2-18:1), cell envelope (EC 3.1.3.-, 3.1.3.36), encoded by ZYRO0B09702g or C5DVU1_ZYGRC.
- H2O + 1-phosphatidyl-1D-myo-inositol 3-phosphate (1-16:0, 2-18:1) => 1-phosphatidyl-1D-myo-inositol (1-16:0, 2-18:1) + phosphate in the cell envelope. PI 3-P phosphatase (1-16:0, 2-18:1), cell envelope (EC 3.1.3.-, 3.1.3.36), encoded by ZYRO0B09702g or C5DVU1_ZYGRC.
- ATP + 1-phosphatidyl-1D-myo-inositol (1-16:0, 2-18:1) => H+ + ADP + 1-phosphatidyl-1D-myo-inositol 4-phosphate (1-16:0, 2-18:1) in the cell envelope. phosphatidylinositol 4-kinase (1-16:0, 2-18:1), cell envelope (EC 2.7.1.67), encoded by ZYRO0F01980g or C5E1C5_ZYGRC.
- ATP + 1-phosphatidyl-1D-myo-inositol 4-phosphate (1-16:0, 2-18:1) => H+ + ADP + 1-phosphatidyl-1D-myo-inositol 4,5-bisphosphate (1-16:0, 2-18:1) in the cell envelope. PI 4-P 5-kinase (1-16:0, 2-18:1), cell envelope (EC 2.7.1.68), encoded by C5DT20_ZYGRC.
- 1-phosphatidyl-1D-myo-inositol 4,5-bisphosphate (1-16:0, 2-18:1) + H2O => 1-phosphatidyl-1D-myo-inositol 4-phosphate (1-16:0, 2-18:1) + phosphate in the cell envelope. PI 4,5-P2 phosphatase (1-16:0, 2-18:1), cell envelope (EC 3.1.3.-, 3.1.3.36), encoded by ZYRO0B09702g or C5DVU1_ZYGRC.
- 1-phosphatidyl-1D-myo-inositol 4-phosphate (1-16:0, 2-18:1) + H2O => 1-phosphatidyl-1D-myo-inositol (1-16:0, 2-18:1) + phosphate in the cell envelope. PI 4-P phosphatase (1-16:0, 2-18:1), cell envelope (EC 3.1.3.-, 3.1.3.36), encoded by ZYRO0B09702g or C5DVU1_ZYGRC.
- H2O + 1-phosphatidyl-1D-myo-inositol 3,5-bisphosphate (1-16:1, 2-18:1) => phosphate + 1-phosphatidyl-1D-myo-inositol 3-phosphate (1-16:1, 2-18:1) in the cell envelope. PI 3,5-P2 phosphatase (1-16:1, 2-18:1), cell envelope (EC 3.1.3.-, 3.1.3.36), encoded by ZYRO0B09702g or C5DVU1_ZYGRC.
- H2O + 1-phosphatidyl-1D-myo-inositol 3-phosphate (1-16:1, 2-18:1) => 1-phosphatidyl-1D-myo-inositol (1-16:1, 2-18:1) + phosphate in the cell envelope. PI 3-P phosphatase (1-16:1, 2-18:1), cell envelope (EC 3.1.3.-, 3.1.3.36), encoded by ZYRO0B09702g or C5DVU1_ZYGRC.
- ATP + 1-phosphatidyl-1D-myo-inositol (1-16:1, 2-18:1) => H+ + ADP + 1-phosphatidyl-1D-myo-inositol 4-phosphate (1-16:1, 2-18:1) in the cell envelope. phosphatidylinositol 4-kinase (1-16:1, 2-18:1), cell envelope (EC 2.7.1.67), encoded by ZYRO0F01980g or C5E1C5_ZYGRC.
- ATP + 1-phosphatidyl-1D-myo-inositol 4-phosphate (1-16:1, 2-18:1) => H+ + ADP + 1-phosphatidyl-1D-myo-inositol 4,5-bisphosphate (1-16:1, 2-18:1) in the cell envelope. PI 4-P 5-kinase (1-16:1, 2-18:1), cell envelope (EC 2.7.1.68), encoded by C5DT20_ZYGRC.
- 1-phosphatidyl-1D-myo-inositol 4,5-bisphosphate (1-16:1, 2-18:1) + H2O => 1-phosphatidyl-1D-myo-inositol 4-phosphate (1-16:1, 2-18:1) + phosphate in the cell envelope. PI 4,5-P2 phosphatase (1-16:1, 2-18:1), cell envelope (EC 3.1.3.-, 3.1.3.36), encoded by ZYRO0B09702g or C5DVU1_ZYGRC.
- 1-phosphatidyl-1D-myo-inositol 4-phosphate (1-16:1, 2-18:1) + H2O => 1-phosphatidyl-1D-myo-inositol (1-16:1, 2-18:1) + phosphate in the cell envelope. PI 4-P phosphatase (1-16:1, 2-18:1), cell envelope (EC 3.1.3.-, 3.1.3.36), encoded by ZYRO0B09702g or C5DVU1_ZYGRC.
- H2O + 1-phosphatidyl-1D-myo-inositol 3,5-bisphosphate (1-18:0, 2-18:1) => phosphate + 1-phosphatidyl-1D-myo-inositol 3-phosphate (1-18:0, 2-18:1) in the cell envelope. PI 3,5-P2 phosphatase (1-18:0, 2-18:1), cell envelope (EC 3.1.3.-, 3.1.3.36), encoded by ZYRO0B09702g or C5DVU1_ZYGRC.
- H2O + 1-phosphatidyl-1D-myo-inositol 3-phosphate (1-18:0, 2-18:1) => 1-phosphatidyl-1D-myo-inositol (1-18:0, 2-18:1) + phosphate in the cell envelope. PI 3-P phosphatase (1-18:0, 2-18:1), cell envelope (EC 3.1.3.-, 3.1.3.36), encoded by ZYRO0B09702g or C5DVU1_ZYGRC.
- ATP + 1-phosphatidyl-1D-myo-inositol (1-18:0, 2-18:1) => H+ + ADP + 1-phosphatidyl-1D-myo-inositol 4-phosphate (1-18:0, 2-18:1) in the cell envelope. phosphatidylinositol 4-kinase (1-18:0, 2-18:1), cell envelope (EC 2.7.1.67), encoded by ZYRO0F01980g or C5E1C5_ZYGRC.
- ATP + 1-phosphatidyl-1D-myo-inositol 4-phosphate (1-18:0, 2-18:1) => H+ + ADP + 1-phosphatidyl-1D-myo-inositol 4,5-bisphosphate (1-18:0, 2-18:1) in the cell envelope. PI 4-P 5-kinase (1-18:0, 2-18:1), cell envelope (EC 2.7.1.68), encoded by C5DT20_ZYGRC.
- 1-phosphatidyl-1D-myo-inositol 4,5-bisphosphate (1-18:0, 2-18:1) + H2O => 1-phosphatidyl-1D-myo-inositol 4-phosphate (1-18:0, 2-18:1) + phosphate in the cell envelope. PI 4,5-P2 phosphatase (1-18:0, 2-18:1), cell envelope (EC 3.1.3.-, 3.1.3.36), encoded by ZYRO0B09702g or C5DVU1_ZYGRC.
- 1-phosphatidyl-1D-myo-inositol 4-phosphate (1-18:0, 2-18:1) + H2O => 1-phosphatidyl-1D-myo-inositol (1-18:0, 2-18:1) + phosphate in the cell envelope. PI 4-P phosphatase (1-18:0, 2-18:1), cell envelope (EC 3.1.3.-, 3.1.3.36), encoded by ZYRO0B09702g or C5DVU1_ZYGRC.
- H2O + 1-phosphatidyl-1D-myo-inositol 3,5-bisphosphate (1-18:1, 2-18:1) => phosphate + 1-phosphatidyl-1D-myo-inositol 3-phosphate (1-18:1, 2-18:1) in the cell envelope. PI 3,5-P2 phosphatase (1-18:1, 2-18:1), cell envelope (EC 3.1.3.-, 3.1.3.36), encoded by ZYRO0B09702g or C5DVU1_ZYGRC.
- H2O + 1-phosphatidyl-1D-myo-inositol 3-phosphate (1-18:1, 2-18:1) => 1-phosphatidyl-1D-myo-inositol (1-18:1, 2-18:1) + phosphate in the cell envelope. PI 3-P phosphatase (1-18:1, 2-18:1), cell envelope (EC 3.1.3.-, 3.1.3.36), encoded by ZYRO0B09702g or C5DVU1_ZYGRC.
- ATP + 1-phosphatidyl-1D-myo-inositol (1-18:1, 2-18:1) => H+ + ADP + 1-phosphatidyl-1D-myo-inositol 4-phosphate (1-18:1, 2-18:1) in the cell envelope. phosphatidylinositol 4-kinase (1-18:1, 2-18:1), cell envelope (EC 2.7.1.67), encoded by ZYRO0F01980g or C5E1C5_ZYGRC.
- ATP + 1-phosphatidyl-1D-myo-inositol 4-phosphate (1-18:1, 2-18:1) => H+ + ADP + 1-phosphatidyl-1D-myo-inositol 4,5-bisphosphate (1-18:1, 2-18:1) in the cell envelope. PI 4-P 5-kinase (1-18:1, 2-18:1), cell envelope (EC 2.7.1.68), encoded by C5DT20_ZYGRC.
- 1-phosphatidyl-1D-myo-inositol 4,5-bisphosphate (1-18:1, 2-18:1) + H2O => 1-phosphatidyl-1D-myo-inositol 4-phosphate (1-18:1, 2-18:1) + phosphate in the cell envelope. PI 4,5-P2 phosphatase (1-18:1, 2-18:1), cell envelope (EC 3.1.3.-, 3.1.3.36), encoded by ZYRO0B09702g or C5DVU1_ZYGRC.
- 1-phosphatidyl-1D-myo-inositol 4-phosphate (1-18:1, 2-18:1) + H2O => 1-phosphatidyl-1D-myo-inositol (1-18:1, 2-18:1) + phosphate in the cell envelope. PI 4-P phosphatase (1-18:1, 2-18:1), cell envelope (EC 3.1.3.-, 3.1.3.36), encoded by ZYRO0B09702g or C5DVU1_ZYGRC.
- H2O + 1-phosphatidyl-1D-myo-inositol 3,5-bisphosphate (1-16:0, 2-16:1) => phosphate + 1-phosphatidyl-1D-myo-inositol 3-phosphate (1-16:0, 2-16:1) in the cytoplasm. PI 3,5-P2 phosphatase (1-16:0, 2-16:1), cytoplasm (EC 3.1.3.-, 3.1.3.36), encoded by ZYRO0B09702g or C5DVU1_ZYGRC.
- H2O + 1-phosphatidyl-1D-myo-inositol 3-phosphate (1-16:0, 2-16:1) => phosphate + 1-phosphatidyl-1D-myo-inositol (1-16:0, 2-16:1) in the cytoplasm. PI 3-P phosphatase (1-16:0, 2-16:1), cytoplasm (EC 3.1.3.-, 3.1.3.36, 3.1.3.64), encoded by ZYRO0B09702g or C5DVU1_ZYGRC or C5E149_ZYGRC.

Subsystem: Phosphatidylinositol signaling system